# Protein biosynthesis > ribosome biogenesis > small ribosomal subunit (SSU) > SSU processome > pre-40S ribosomal subunit nuclear assembly > assembly factor (RRP5)

Organism: Oryza sativa Kitaake
Source: MapMan bin assignment (PLAZA 5.0)

Genes assigned to this bin (1):
- OsKitaake07g066200

Identifier: 17.1.3.2.1.9
Parent bin: Protein biosynthesis > ribosome biogenesis > small ribosomal subunit (SSU) > SSU processome > pre-40S ribosomal subunit nuclear assembly
